# Protein modification > phosphorylation > TKL protein kinase superfamily > protein kinase (WAK/WAKL)

Organism: Glycine max
Source: MapMan bin assignment (PLAZA 5.0)

Genes assigned to this bin (33):
Glyma.04G244000 Glyma.07G137000 Glyma.09G027800 Glyma.18G239700 Glyma.19G230300 LOC100305415 LOC100775699 LOC100775709 LOC100776778 LOC100777480 LOC100778914 LOC100779130 LOC100779983 LOC100781051 LOC100783644 LOC100784078 LOC100785674 LOC100792803 LOC100793114 LOC100795455 LOC100797492 LOC100798027 LOC100798794 LOC100799320 LOC100799848
LOC100801993 LOC100804678 LOC100809858 LOC100810861 LOC100819535 LOC106795446 LOC106795885 LOC113001466

Identifier: 18.4.1.25
Parent bin: Protein modification > phosphorylation > TKL protein kinase superfamily
